Exchange with the medium in the metabolic network metatlas_HumanGEM of Homo sapiens (Human) (part 4 of 5)

- (MAR10440): Phenyllactate [extracellular region] <=> Phenyllactate [model boundary]
- (MAR12591): 2-hydroxy-S-ibuprofen [extracellular region] <=> 2-hydroxy-S-ibuprofen [model boundary]
- (MAR12671): ibuprofen-R [extracellular region] <=> ibuprofen-R [model boundary]
- (MAR10525): Asparaginyl-Cysteinyl-Cysteine [extracellular region] <=> Asparaginyl-Cysteinyl-Cysteine [model boundary]
- (MAR09220): cGMP [extracellular region] <=> cGMP [model boundary]
- (MAR11867): pregnenolone [extracellular region] <=> pregnenolone [model boundary]
- (MAR09430): testosterone glucuronide [extracellular region] <=> testosterone glucuronide [model boundary]
- (MAR09688): G00086 [extracellular region] <=> G00086 [model boundary]
- (MAR11393): D-gluconic acid [extracellular region] <=> D-gluconic acid [model boundary]
- (MAR04110): apoA1 [extracellular region] <=> apoA1 [model boundary]
- (MAR10504): Arginyl-Alanine-Phenylalanine [extracellular region] <=> Arginyl-Alanine-Phenylalanine [model boundary]
- (MAR12620): 6'-beta-hydroxy-methyl-simvastatin-acid form [extracellular region] <=> 6'-beta-hydroxy-methyl-simvastatin-acid form [model boundary]
- (MAR10263): inositol-1-phosphate [extracellular region] <=> inositol-1-phosphate [model boundary]
- (MAR11474): Vanil-Lactate [extracellular region] <=> Vanil-Lactate [model boundary]
- (MAR13047): (7Z)-tetradecenoic acid [extracellular region] <=> (7Z)-tetradecenoic acid [model boundary]
- (MAR11927): salsolinol [extracellular region] <=> salsolinol [model boundary]
- (MAR11382): 5beta-cholestane-3alpha,7alpha,26-triol [extracellular region] <=> 5beta-cholestane-3alpha,7alpha,26-triol [model boundary]
- (MAR04866): Sebacoyl Carnitine [extracellular region] <=> Sebacoyl Carnitine [model boundary]
- (MAR09328): fucgalfucgalacglcgalgluside heparan sulfate [extracellular region] <=> fucgalfucgalacglcgalgluside heparan sulfate [model boundary]
- (MAR09842): 2-phospho-D-glycerate [extracellular region] <=> 2-phospho-D-glycerate [model boundary]
- (MAR09691): pyridoxal-phosphate [extracellular region] <=> pyridoxal-phosphate [model boundary]
- (MAR08708): Guar Gum-Deoxyxholic Acid Complex [extracellular region] <=> Guar Gum-Deoxyxholic Acid Complex [model boundary]
- (MAR10690): Tryptophanyl-Glutamyl-Leucine [extracellular region] <=> Tryptophanyl-Glutamyl-Leucine [model boundary]
- (MAR10680): Threonyl-Methionyl-Arginine [extracellular region] <=> Threonyl-Methionyl-Arginine [model boundary]
- (MAR09244): type III A glycolipid [extracellular region] <=> type III A glycolipid [model boundary]
- (MAR10188): 3-Methylhistidine [extracellular region] <=> 3-Methylhistidine [model boundary]
- (MAR10091): taurodehydrocholic acid [extracellular region] <=> taurodehydrocholic acid [model boundary]
- (MAR12966): lovastatin-hydroxyacid form [extracellular region] <=> lovastatin-hydroxyacid form [model boundary]
- (MAR01938): dTTP [extracellular region] <=> dTTP [model boundary]
- (MAR08958): S-Sulfo-L-Cysteine [extracellular region] <=> S-Sulfo-L-Cysteine [model boundary]
- (MAR12594): 3'-alpha,5'beta-dihydroxy-pravastatin / 3'-alpha5'beta6'beta-trihydroxy pravastatin [extracellular region] <=> 3'-alpha,5'beta-dihydroxy-pravastatin / 3'-alpha5'beta6'beta-trihydroxy pravastatin [model boundary]
- (MAR09712): mem2emgacpail_prot heparan sulfate [extracellular region] <=> mem2emgacpail_prot heparan sulfate [model boundary]
- (MAR09040): leucine [extracellular region] <=> leucine [model boundary]
- (MAR13056): cis-cetoleic acid [extracellular region] <=> cis-cetoleic acid [model boundary]
- (MAR09254): adenosine [extracellular region] <=> adenosine [model boundary]
- (MAR12707): sulphate-conjugate of thiomethyl-acetaminophen [extracellular region] <=> sulphate-conjugate of thiomethyl-acetaminophen [model boundary]
- (MAR13044): (13Z)-octadecenoic acid [extracellular region] <=> (13Z)-octadecenoic acid [model boundary]
- (MAR12684): Midazolam [extracellular region] <=> Midazolam [model boundary]
- (MAR09135): L-lactate [extracellular region] <=> L-lactate [model boundary]
- (MAR10234): 14,15-DiHETE [extracellular region] <=> 14,15-DiHETE [model boundary]
- (MAR12612): 5-hydroxy-fluvastatin [extracellular region] <=> 5-hydroxy-fluvastatin [model boundary]
- (MAR12213): Glycocholic acid 3-sulfate [extracellular region] <=> Glycocholic acid 3-sulfate [model boundary]
- (MAR11821): N-acetyl-L-cysteine [extracellular region] <=> N-acetyl-L-cysteine [model boundary]
- (MAR01965): coproporphyrinogen I [extracellular region] <=> coproporphyrinogen I [model boundary]
- (MAR00577): omega-3-arachidonic acid [extracellular region] <=> omega-3-arachidonic acid [model boundary]
- (MAR09094): 5-hydroxy-L-tryptophan [extracellular region] <=> 5-hydroxy-L-tryptophan [model boundary]
- (MAR10634): Phenylalanyl-Aspartate [extracellular region] <=> Phenylalanyl-Aspartate [model boundary]
- (MAR11337): F1alpha [extracellular region] <=> F1alpha [model boundary]
- (MAR04229): prostaglandin D3 [extracellular region] <=> prostaglandin D3 [model boundary]
- (MAR09421): THF [extracellular region] <=> THF [model boundary]
- (MAR08967): ubiquinol [extracellular region] <=> ubiquinol [model boundary]
- (MAR10557): Glutaminyl-Lysyl-Tryptophan [extracellular region] <=> Glutaminyl-Lysyl-Tryptophan [model boundary]
- (MAR10269): 1-Stearoylglycerophosphoinositol [extracellular region] <=> 1-Stearoylglycerophosphoinositol [model boundary]
- (MAR10540): Aspartyl-Lysyl-Histidine [extracellular region] <=> Aspartyl-Lysyl-Histidine [model boundary]
- (MAR11868): allopregnanolone [extracellular region] <=> allopregnanolone [model boundary]
- (MAR11427): spermidine [extracellular region] <=> spermidine [model boundary]
- (MAR09241): L-arabitol [extracellular region] <=> L-arabitol [model boundary]
- (MAR10499): Alanyl-Asparaginyl-Leucine [extracellular region] <=> Alanyl-Asparaginyl-Leucine [model boundary]
- (MAR12204): 7-Dehydrocholic acid; 7-Oxodeoxycholic acid; 7oxo-3alpha,12alpha-Dihydroxy-5beta-cholan-24-oic acid [extracellular region] <=> 7-Dehydrocholic acid; 7-Oxodeoxycholic acid; 7oxo-3alpha,12alpha-Dihydroxy-5beta-cholan-24-oic acid [model boundary]
- (MAR04119): haptoglobin [extracellular region] <=> haptoglobin [model boundary]
- (MAR09037): phytanic acid [extracellular region] <=> phytanic acid [model boundary]
- (MAR11827): succinate semialdehyde [extracellular region] <=> succinate semialdehyde [model boundary]
- (MAR09222): D-3-amino-isobutanoate [extracellular region] <=> D-3-amino-isobutanoate [model boundary]
- (MAR08952): Pectin-Glycocholate Complex [extracellular region] <=> Pectin-Glycocholate Complex [model boundary]
- (MAR09138): xylitol [extracellular region] <=> xylitol [model boundary]
- (MAR11743): (Z,Z,Z)-7,10,13-Hexadecatrienoic Acid [extracellular region] <=> (Z,Z,Z)-7,10,13-Hexadecatrienoic Acid [model boundary]
- (MAR09081): K+ [extracellular region] <=> K+ [model boundary]
- (MAR12599): 3''-hydroxy-lovastatin acid form [extracellular region] <=> 3''-hydroxy-lovastatin acid form [model boundary]
- (MAR09810): valeric acid [extracellular region] <=> valeric acid [model boundary]
- (MAR09408): (S)-3-sulfolactate [extracellular region] <=> (S)-3-sulfolactate [model boundary]
- (MAR12670): glucuronide-thiomethyl-acetaminophen conjugate [extracellular region] <=> glucuronide-thiomethyl-acetaminophen conjugate [model boundary]
- (MAR09124): de-Fuc form of PA6 [extracellular region] <=> de-Fuc form of PA6 [model boundary]
- (MAR10297): 1-Oleoylglycerophosphocholine (Delta 9) [extracellular region] <=> 1-Oleoylglycerophosphocholine (Delta 9) [model boundary]
- (MAR11439): tyramine [extracellular region] <=> tyramine [model boundary]
- (MAR09956): 3-Methyl-Thio-Propionate [extracellular region] <=> 3-Methyl-Thio-Propionate [model boundary]
- (MAR04305): neocasomorphin [extracellular region] <=> neocasomorphin [model boundary]
- (MAR09863): 3-hydroxyanthranilate [extracellular region] <=> 3-hydroxyanthranilate [model boundary]
- (MAR10615): Lysyl-Arginyl-Leucine [extracellular region] <=> Lysyl-Arginyl-Leucine [model boundary]
- (MAR11848): 4-androstene-3,17-dione [extracellular region] <=> 4-androstene-3,17-dione [model boundary]
- (MAR10654): Prolyl-Cysteine [extracellular region] <=> Prolyl-Cysteine [model boundary]
- (MAR10598): Isolecyl-Aspartate [extracellular region] <=> Isolecyl-Aspartate [model boundary]
- (MAR12114): 3,4-Dihydroxyphenylethanol [extracellular region] <=> 3,4-Dihydroxyphenylethanol [model boundary]
- (MAR10512): Arginyl-Glutamyl-Proline [extracellular region] <=> Arginyl-Glutamyl-Proline [model boundary]
- (MAR11869): 17alpha-hydroxyprogesterone [extracellular region] <=> 17alpha-hydroxyprogesterone [model boundary]
- (MAR09068): proline [extracellular region] <=> proline [model boundary]
- (MAR10345): tetradecenoylcarnitine(5) [extracellular region] <=> tetradecenoylcarnitine(5) [model boundary]
- (MAR12686): acetaminophen-mercapturate-conjugate/N-acetyl-cysteine-acetaminophen [extracellular region] <=> acetaminophen-mercapturate-conjugate/N-acetyl-cysteine-acetaminophen [model boundary]
- (MAR12582): 1-hydroxy S-ibuprofen [extracellular region] <=> 1-hydroxy S-ibuprofen [model boundary]
- (MAR01922): DHAP [extracellular region] <=> DHAP [model boundary]
- (MAR04102): antichymotrypsin [extracellular region] <=> antichymotrypsin [model boundary]
- (MAR12639): AM1c4N9 (cyclosporine) [extracellular region] <=> AM1c4N9 (cyclosporine) [model boundary]
- (MAR12214): Glycochenodeoxycholic acid 3-sulfate [extracellular region] <=> Glycochenodeoxycholic acid 3-sulfate [model boundary]
- (MAR09167): lipoic acid [extracellular region] <=> lipoic acid [model boundary]
- (MAR12209): Coprostanol [extracellular region] <=> Coprostanol [model boundary]
- (MAR09160): hydrogen-cyanide [extracellular region] <=> hydrogen-cyanide [model boundary]
- (MAR11881): 26-hydroxycholesterol [extracellular region] <=> 26-hydroxycholesterol [model boundary]
- (MAR09406): ribose [extracellular region] <=> ribose [model boundary]
- (MAR10715): Tyrosyl-Alaninyl-Phenylalanine [extracellular region] <=> Tyrosyl-Alaninyl-Phenylalanine [model boundary]
- (MAR10030): xenobiotics [extracellular region] <=> xenobiotics [model boundary]
- (MAR12606): 4-hydroxy-atorvastatin-acid / para-hydroxy-atorvastatin acid [extracellular region] <=> 4-hydroxy-atorvastatin-acid / para-hydroxy-atorvastatin acid [model boundary]
- (MAR09117): chondroitin sulfate A (GalNAc4S-GlcA) proteoglycan [extracellular region] <=> chondroitin sulfate A (GalNAc4S-GlcA) proteoglycan [model boundary]
- (MAR10701): Tryptophanyl-Methionyl-Arginine [extracellular region] <=> Tryptophanyl-Methionyl-Arginine [model boundary]
- (MAR09859): quinolinate [extracellular region] <=> quinolinate [model boundary]
- (MAR00619): histamine [extracellular region] <=> histamine [model boundary]
- (MAR09275): cAMP [extracellular region] <=> cAMP [model boundary]
- (MAR00656): PE-LD pool [extracellular region] <=> PE-LD pool [model boundary]
- (MAR11436): Indole [extracellular region] <=> Indole [model boundary]
- (MAR09312): ebastine [extracellular region] <=> ebastine [model boundary]
- (MAR10665): Prolyl-Tryptophanyl-Threonine [extracellular region] <=> Prolyl-Tryptophanyl-Threonine [model boundary]
- (MAR09270): L-arabinose [extracellular region] <=> L-arabinose [model boundary]
- (MAR09210): 13-cis-retinoyl-glucuronide [extracellular region] <=> 13-cis-retinoyl-glucuronide [model boundary]
- (MAR09108): dihydroneopterin [extracellular region] <=> dihydroneopterin [model boundary]
- (MAR09713): 4-hydroxyretinoic acid [extracellular region] <=> 4-hydroxyretinoic acid [model boundary]
- (MAR10625): Methionyl-Arginyl-Leucine [extracellular region] <=> Methionyl-Arginyl-Leucine [model boundary]
- (MAR10254): linoleic-carnitine [extracellular region] <=> linoleic-carnitine [model boundary]
- (MAR13064): activation-ppara [extracellular region] <=> activation-ppara [model boundary]
- (MAR09246): N-acetylglucosamine [extracellular region] <=> N-acetylglucosamine [model boundary]
- (MAR13036): 1,2-diacylglycerol-VLDL pool [extracellular region] <=> 1,2-diacylglycerol-VLDL pool [model boundary]
- (MAR10645): Phenylalanyl-Seryl-Tryptophan [extracellular region] <=> Phenylalanyl-Seryl-Tryptophan [model boundary]
- (MAR09358): hypoxanthine [extracellular region] <=> hypoxanthine [model boundary]
- (MAR10235): cortisone [extracellular region] <=> cortisone [model boundary]
- (MAR12233): Ursodeoxycholic acid 3-sulfate [extracellular region] <=> Ursodeoxycholic acid 3-sulfate [model boundary]
- (MAR10587): Histidyl-Lysyl-Glutamate [extracellular region] <=> Histidyl-Lysyl-Glutamate [model boundary]
- (MAR10145): 8,9-EET [extracellular region] <=> 8,9-EET [model boundary]
- (MAR10198): N-acetylornithine [extracellular region] <=> N-acetylornithine [model boundary]
- (MAR09044): threonine [extracellular region] <=> threonine [model boundary]
- (MAR12719): thiomethyl-sulphoxide-acetaminophen-sulphate [extracellular region] <=> thiomethyl-sulphoxide-acetaminophen-sulphate [model boundary]
- (MAR10283): 1-Octadeca-Trienoylglycerophosphocholine, Sn1-Lpc (18:3, Delta 6, 9, 12) [extracellular region] <=> 1-Octadeca-Trienoylglycerophosphocholine, Sn1-Lpc (18:3, Delta 6, 9, 12) [model boundary]
- (MAR10529): Asparaginyl-Tyrosyl-Glycine [extracellular region] <=> Asparaginyl-Tyrosyl-Glycine [model boundary]
- (MAR04325): maltononaose [extracellular region] <=> maltononaose [model boundary]
- (MAR09061): alanine [extracellular region] <=> alanine [model boundary]
- (MAR09411): sphingosine-1-phosphate [extracellular region] <=> sphingosine-1-phosphate [model boundary]
- (MAR09852): guanidinoacetate [extracellular region] <=> guanidinoacetate [model boundary]
- (MAR04369): lysyl-proline [extracellular region] <=> lysyl-proline [model boundary]
- (MAR09919): argininosuccinate [extracellular region] <=> argininosuccinate [model boundary]
- (MAR12622): 6'-exomethylene-lovastatin-acid form [extracellular region] <=> 6'-exomethylene-lovastatin-acid form [model boundary]
- (MAR10419): N-Acetylleucine [extracellular region] <=> N-Acetylleucine [model boundary]
- (MAR04178): sulfoglycolithocholate [extracellular region] <=> sulfoglycolithocholate [model boundary]
- (MAR00624): (6Z,9Z)-octadecadienoic acid [extracellular region] <=> (6Z,9Z)-octadecadienoic acid [model boundary]
- (MAR09861): xanthosine [extracellular region] <=> xanthosine [model boundary]
- (MAR09067): glycine [extracellular region] <=> glycine [model boundary]
- (MAR12600): 3'-S-hydroxy-pravastatin [extracellular region] <=> 3'-S-hydroxy-pravastatin [model boundary]
- (MAR12211): Deoxycholic acid-3glucuronide, CDA-3G [extracellular region] <=> Deoxycholic acid-3glucuronide, CDA-3G [model boundary]
- (MAR10422): Acetylhomoserine [extracellular region] <=> Acetylhomoserine [model boundary]
- (MAR12713): Torasemide [extracellular region] <=> Torasemide [model boundary]
- (MAR11926): N-methylsalsolinol [extracellular region] <=> N-methylsalsolinol [model boundary]
- (MAR10674): Threonyl-Arginyl-Tyrosine [extracellular region] <=> Threonyl-Arginyl-Tyrosine [model boundary]
- (MAR10084): glycohyocholic acid [extracellular region] <=> glycohyocholic acid [model boundary]
- (MAR09032): SMCFA-blood-pool [extracellular region] <=> SMCFA-blood-pool [model boundary]
- (MAR10253): Linoleoyl Ethanolamide [extracellular region] <=> Linoleoyl Ethanolamide [model boundary]
- (MAR09337): GD1beta [extracellular region] <=> GD1beta [model boundary]
- (MAR10194): 5(S)-HPETE [extracellular region] <=> 5(S)-HPETE [model boundary]
- (MAR12703): rosuvastatin-5S-lactone [extracellular region] <=> rosuvastatin-5S-lactone [model boundary]
- (MAR09454): D-ornithine [extracellular region] <=> D-ornithine [model boundary]
- (MAR10526): Asparaginyl-Methionyl-Proline [extracellular region] <=> Asparaginyl-Methionyl-Proline [model boundary]
- (MAR09042): methionine [extracellular region] <=> methionine [model boundary]
- (MAR10327): Sm (D18:1/17:0), Sphingomyelin [extracellular region] <=> Sm (D18:1/17:0), Sphingomyelin [model boundary]
- (MAR10622): Lysyl-Tyrosyl-Isoleucine [extracellular region] <=> Lysyl-Tyrosyl-Isoleucine [model boundary]
- (MAR09431): testosterone sulfate [extracellular region] <=> testosterone sulfate [model boundary]
- (MAR01966): gamma-glutamyl-3-aminopropiononitrile [extracellular region] <=> gamma-glutamyl-3-aminopropiononitrile [model boundary]
- (MAR12578): 1,4-Dihydroxy-midazolam [extracellular region] <=> 1,4-Dihydroxy-midazolam [model boundary]
- (MAR10507): Arginyl-Arginyl-Lysine [extracellular region] <=> Arginyl-Arginyl-Lysine [model boundary]
- (MAR10232): 15(S)-HEPE [extracellular region] <=> 15(S)-HEPE [model boundary]
- (MAR12668): glucuronide-conjugate of 3-methoxy-acetaminophen [extracellular region] <=> glucuronide-conjugate of 3-methoxy-acetaminophen [model boundary]
- (MAR12619): 6'-beta-hydroxy-lovastatin lactone form [extracellular region] <=> 6'-beta-hydroxy-lovastatin lactone form [model boundary]
- (MAR04820): 3-Hydroxydodecanoylcarnitine [extracellular region] <=> 3-Hydroxydodecanoylcarnitine [model boundary]
- (MAR09369): limonene [extracellular region] <=> limonene [model boundary]
- (MAR08963): hypotaurine [extracellular region] <=> hypotaurine [model boundary]
- (MAR10647): Phenylalanyl-Tryptophanyl-Leucine [extracellular region] <=> Phenylalanyl-Tryptophanyl-Leucine [model boundary]
- (MAR10727): Tyrosyl-Valyl-Methionine [extracellular region] <=> Tyrosyl-Valyl-Methionine [model boundary]
- (MAR09223): 4-hydroxy-debrisoquine [extracellular region] <=> 4-hydroxy-debrisoquine [model boundary]
- (MAR10239): Docosatetraenoyl Ethanolamide (22:4, Delta 7, 10, 13, 16) [extracellular region] <=> Docosatetraenoyl Ethanolamide (22:4, Delta 7, 10, 13, 16) [model boundary]
- (MAR13053): 8,11-eicosadienoic acid [extracellular region] <=> 8,11-eicosadienoic acid [model boundary]
- (MAR11860): 2-hydroxyestrone [extracellular region] <=> 2-hydroxyestrone [model boundary]
- (MAR10713): Tryptophanyl-Valyl-Aspartate [extracellular region] <=> Tryptophanyl-Valyl-Aspartate [model boundary]
- (MAR09161): homoserine [extracellular region] <=> homoserine [model boundary]
- (MAR04389): D-galactosyl-N-acylsphingosine [extracellular region] <=> D-galactosyl-N-acylsphingosine [model boundary]
- (MAR10284): 1-Nonadecanoylglycerophosphocholine, Sn1-Lpc (19:0) [extracellular region] <=> 1-Nonadecanoylglycerophosphocholine, Sn1-Lpc (19:0) [model boundary]
- (MAR09920): O-acetylcarnitine [extracellular region] <=> O-acetylcarnitine [model boundary]
- (MAR04322): maltoheptaose [extracellular region] <=> maltoheptaose [model boundary]
- (MAR09261): aldosterone [extracellular region] <=> aldosterone [model boundary]
- (MAR10434): lauric acid [extracellular region] <=> lauric acid [model boundary]
- (MAR11424): glucuronate [extracellular region] <=> glucuronate [model boundary]
- (MAR10606): Leucyl-Aspartyl-Lysine [extracellular region] <=> Leucyl-Aspartyl-Lysine [model boundary]
- (MAR09348): guanosine [extracellular region] <=> guanosine [model boundary]
- (MAR12701): pravastatin glucuronide [extracellular region] <=> pravastatin glucuronide [model boundary]
- (MAR09158): ascorbate [extracellular region] <=> ascorbate [model boundary]
- (MAR09221): L-3-amino-isobutanoate [extracellular region] <=> L-3-amino-isobutanoate [model boundary]
- (MAR13051): 13,16,19-docosatrienoic acid [extracellular region] <=> 13,16,19-docosatrienoic acid [model boundary]
- (MAR09115): keratan sulfate II (core 2-linked) [extracellular region] <=> keratan sulfate II (core 2-linked) [model boundary]
- (MAR09136): D-lactate [extracellular region] <=> D-lactate [model boundary]
- (MAR10340): Cia-5,8, Tetradecadienoic Acid [extracellular region] <=> Cia-5,8, Tetradecadienoic Acid [model boundary]
- (MAR11340): Menaquinone-10 [extracellular region] <=> Menaquinone-10 [model boundary]
- (MAR09281): glycocholate [extracellular region] <=> glycocholate [model boundary]
- (MAR09460): creatinine [extracellular region] <=> creatinine [model boundary]
- (MAR10305): 1-Pentadecanoylglycerophosphoethanolamine (C15:0 Pe) [extracellular region] <=> 1-Pentadecanoylglycerophosphoethanolamine (C15:0 Pe) [model boundary]
- (MAR09049): VLDL [extracellular region] <=> VLDL [model boundary]
- (MAR12220): Hyodeoxycholic acid-6glucuronide, HDCA-6G [extracellular region] <=> Hyodeoxycholic acid-6glucuronide, HDCA-6G [model boundary]
- (MAR10320): saccharopine [extracellular region] <=> saccharopine [model boundary]
- (MAR10429): D-Arabitol [extracellular region] <=> D-Arabitol [model boundary]
- (MAR04886): Malonyl Carnitine [extracellular region] <=> Malonyl Carnitine [model boundary]
- (MAR09126): n2m2nmasn [extracellular region] <=> n2m2nmasn [model boundary]
- (MAR09012): 2-oxo-3-methylvalerate [extracellular region] <=> 2-oxo-3-methylvalerate [model boundary]
- (MAR10571): Glycyl-Histidyl-Asparagine [extracellular region] <=> Glycyl-Histidyl-Asparagine [model boundary]
- (MAR09455): D-arginine [extracellular region] <=> D-arginine [model boundary]
- (MAR10285): 1-Eicosenoylglycerophosphocholine (Delta 11) ,Sn1-Lpc (20:1) [extracellular region] <=> 1-Eicosenoylglycerophosphocholine (Delta 11) ,Sn1-Lpc (20:1) [model boundary]
- (MAR09341): betaine [extracellular region] <=> betaine [model boundary]
- (MAR10086): glycodehydrocholic acid [extracellular region] <=> glycodehydrocholic acid [model boundary]
- (MAR10238): Docosahexaenoyl Ethanolamide [extracellular region] <=> Docosahexaenoyl Ethanolamide [model boundary]
- (MAR12672): ibuprofen-S [extracellular region] <=> ibuprofen-S [model boundary]
- (MAR12592): 2-hydroxy S-ibuprofen-glucuronide [extracellular region] <=> 2-hydroxy S-ibuprofen-glucuronide [model boundary]
- (MAR09127): sialyl-Tn antigen [extracellular region] <=> sialyl-Tn antigen [model boundary]
- (MAR09204): glycophosphatidylinositol-(GPI)-anchored-protein-precursor [extracellular region] <=> glycophosphatidylinositol-(GPI)-anchored-protein-precursor [model boundary]
- (MAR10524): Asparaginyl-Asparaginyl-Arginine [extracellular region] <=> Asparaginyl-Asparaginyl-Arginine [model boundary]
- (MAR09152): alpha-tocotrienol [extracellular region] <=> alpha-tocotrienol [model boundary]
- (MAR00618): cerotic acid [extracellular region] <=> cerotic acid [model boundary]
- (MAR09685): D-glucitol [extracellular region] <=> D-glucitol [model boundary]
- (MAR11875): pregnenolone sulfate [extracellular region] <=> pregnenolone sulfate [model boundary]
- (MAR04150): tauroursodeoxycholate [extracellular region] <=> tauroursodeoxycholate [model boundary]
- (MAR11987): apoB100 [extracellular region] <=> apoB100 [model boundary]
- (MAR10505): Arginyl-Alanyl-Threonine [extracellular region] <=> Arginyl-Alanyl-Threonine [model boundary]
- (MAR10227): 15(S)-HETrE [extracellular region] <=> 15(S)-HETrE [model boundary]
- (MAR11858): estrone [extracellular region] <=> estrone [model boundary]
- (MAR01955): 3-keto-beta-D-galactose [extracellular region] <=> 3-keto-beta-D-galactose [model boundary]
- (MAR11904): formyl-N-acetyl-5-methoxykynurenamine [extracellular region] <=> formyl-N-acetyl-5-methoxykynurenamine [model boundary]
- (MAR04859): Decanoyl Carnitine [extracellular region] <=> Decanoyl Carnitine [model boundary]
- (MAR11528): 3-Hydroxyisovaleric Acid [extracellular region] <=> 3-Hydroxyisovaleric Acid [model boundary]
- (MAR04334): Cyanate [extracellular region] <=> Cyanate [model boundary]
- (MAR10681): Threonyl-Phenylalanyl-Arginine [extracellular region] <=> Threonyl-Phenylalanyl-Arginine [model boundary]
- (MAR08707): Gums [extracellular region] <=> Gums [model boundary]
- (MAR10689): Tryptophanyl-Glutamyl-Glycine [extracellular region] <=> Tryptophanyl-Glutamyl-Glycine [model boundary]
- (MAR09399): pyridoxamine [extracellular region] <=> pyridoxamine [model boundary]
- (MAR11501): 3-Methyl-Glutarate [extracellular region] <=> 3-Methyl-Glutarate [model boundary]
- (MAR04925): Decadienoyl Carnitine [extracellular region] <=> Decadienoyl Carnitine [model boundary]
- (MAR12595): 3',5'-dihydrodiol-simvastatin-lactone form [extracellular region] <=> 3',5'-dihydrodiol-simvastatin-lactone form [model boundary]
- (MAR12683): lovastatin lactone form [extracellular region] <=> lovastatin lactone form [model boundary]
- (MAR11909): 5,15-DiHETE [extracellular region] <=> 5,15-DiHETE [model boundary]
- (MAR01923): dTMP [extracellular region] <=> dTMP [model boundary]
- (MAR04927): cis-erucic acid [extracellular region] <=> cis-erucic acid [model boundary]
- (MAR11876): 17alpha-hydroxypregnenolone sulfate [extracellular region] <=> 17alpha-hydroxypregnenolone sulfate [model boundary]
- (MAR10218): 12(13)-EpOME [extracellular region] <=> 12(13)-EpOME [model boundary]
- (MAR10338): Stearoyl Ethanolamide [extracellular region] <=> Stearoyl Ethanolamide [model boundary]
- (MAR12685): Midazolam-glucuronide [extracellular region] <=> Midazolam-glucuronide [model boundary]
- (MAR12132): Galactosyl Glucosyl Ceramide [extracellular region] <=> Galactosyl Glucosyl Ceramide [model boundary]
- (MAR04164): lithocholate [extracellular region] <=> lithocholate [model boundary]
- (MAR10221): 8-Dehydrocholesterol [extracellular region] <=> 8-Dehydrocholesterol [model boundary]
- (MAR09114): keratan sulfate I, degradation product 1 [extracellular region] <=> keratan sulfate I, degradation product 1 [model boundary]
- (MAR10633): Phenylalanyl-Asparaginyl-Methionine [extracellular region] <=> Phenylalanyl-Asparaginyl-Methionine [model boundary]
- (MAR09702): coproporphyrin III [extracellular region] <=> coproporphyrin III [model boundary]
- (MAR11557): Hexanoyl-Glycine [extracellular region] <=> Hexanoyl-Glycine [model boundary]
- (MAR09453): etiocholanolone [extracellular region] <=> etiocholanolone [model boundary]
- (MAR09377): NADP+ [extracellular region] <=> NADP+ [model boundary]
- (MAR10558): Glutaminyl-Prolyl-Glutamate [extracellular region] <=> Glutaminyl-Prolyl-Glutamate [model boundary]
- (MAR09329): fucosyl-galactosylgloboside [extracellular region] <=> fucosyl-galactosylgloboside [model boundary]
- (MAR08966): ubiquinone [extracellular region] <=> ubiquinone [model boundary]
- (MAR10270): 2-Linoleoylglycerophosphocholine [extracellular region] <=> 2-Linoleoylglycerophosphocholine [model boundary]
- (MAR09705): dem2emgacpail_prot heparan sulfate [extracellular region] <=> dem2emgacpail_prot heparan sulfate [model boundary]
- (MAR09396): prostaglandin E1 [extracellular region] <=> prostaglandin E1 [model boundary]
- (MAR10541): Aspartyl-Methionyl-Aspartate [extracellular region] <=> Aspartyl-Methionyl-Aspartate [model boundary]
- (MAR11965): calcitriol [extracellular region] <=> calcitriol [model boundary]
- (MAR04392): alloxan [extracellular region] <=> alloxan [model boundary]
- (MAR00694): 11-cis-retinol [extracellular region] <=> 11-cis-retinol [model boundary]
- (MAR04273): spermidine monoaldehyde 2 [extracellular region] <=> spermidine monoaldehyde 2 [model boundary]
- (MAR09229): 5-alpha-dihydrotestosterone [extracellular region] <=> 5-alpha-dihydrotestosterone [model boundary]
- (MAR09347): GQ1balpha [extracellular region] <=> GQ1balpha [model boundary]
- (MAR07108): benzo[a]pyrene [extracellular region] <=> benzo[a]pyrene [model boundary]
- (MAR12203): 7-Dehydrochenodeoxycholic acid; 7oxo-3alpha-hydroxy-5beta-cholan-24-oic acid [extracellular region] <=> 7-Dehydrochenodeoxycholic acid; 7oxo-3alpha-hydroxy-5beta-cholan-24-oic acid [model boundary]
- (MAR10498): Alanyl-Arginyl-Glycine [extracellular region] <=> Alanyl-Arginyl-Glycine [model boundary]
- (MAR09415): succinate [extracellular region] <=> succinate [model boundary]
- (MAR13045): (13Z,16Z)-docosadienoic acid [extracellular region] <=> (13Z,16Z)-docosadienoic acid [model boundary]
- (MAR09206): 10-formyl-THF-glu(5) [extracellular region] <=> 10-formyl-THF-glu(5) [model boundary]
- (MAR10545): Cystyl-Aspartyl-Phenylalanine [extracellular region] <=> Cystyl-Aspartyl-Phenylalanine [model boundary]
- (MAR09320): glycolipid [extracellular region] <=> glycolipid [model boundary]
- (MAR11884): 25-hydroxycholesterol [extracellular region] <=> 25-hydroxycholesterol [model boundary]
- (MAR10246): Hexadecanediocacid [extracellular region] <=> Hexadecanediocacid [model boundary]
- (MAR09295): cytidine [extracellular region] <=> cytidine [model boundary]
- (MAR09033): NEFA blood pool in [extracellular region] <=> NEFA blood pool in [model boundary]
- (MAR12662): dehydro-gliclazide [extracellular region] <=> dehydro-gliclazide [model boundary]
- (MAR11344): de-Fuc form of PA6 (wo peptide linkage) [extracellular region] <=> de-Fuc form of PA6 (wo peptide linkage) [model boundary]
- (MAR10295): Lysopc A C28:0 [extracellular region] <=> Lysopc A C28:0 [model boundary]
- (MAR12136): Ganglioside Gm1 [extracellular region] <=> Ganglioside Gm1 [model boundary]
- (MAR04405): alpha-CEHC-glucuronide [extracellular region] <=> alpha-CEHC-glucuronide [model boundary]
- (MAR08644): carnosine [extracellular region] <=> carnosine [model boundary]
- (MAR10515): Arginyl-Leucyl-Phenylalanine [extracellular region] <=> Arginyl-Leucyl-Phenylalanine [model boundary]
- (MAR12128): 12(S)-HHT [extracellular region] <=> 12(S)-HHT [model boundary]
- (MAR10599): Isolecyl-Glutaminyl-Glutamate [extracellular region] <=> Isolecyl-Glutaminyl-Glutamate [model boundary]
- (MAR12696): des-isoproylpropionic-acid-fluvastatin [extracellular region] <=> des-isoproylpropionic-acid-fluvastatin [model boundary]
- (MAR12137): GM1b [extracellular region] <=> GM1b [model boundary]
- (MAR09390): perillyl alcohol [extracellular region] <=> perillyl alcohol [model boundary]
- (MAR09426): trehalose [extracellular region] <=> trehalose [model boundary]
- (MAR12614): 6-alpha-OH-gliclazide [extracellular region] <=> 6-alpha-OH-gliclazide [model boundary]
- (MAR12640): AM1c9 (cyclosporine) [extracellular region] <=> AM1c9 (cyclosporine) [model boundary]
- (MAR09150): chloride [extracellular region] <=> chloride [model boundary]
- (MAR09862): 3-phospho-D-glycerate [extracellular region] <=> 3-phospho-D-glycerate [model boundary]
- (MAR09214): 25-hydroxyvitamin D2 [extracellular region] <=> 25-hydroxyvitamin D2 [model boundary]
- (MAR10718): Tyrosyl-Aspartyl-Arginine [extracellular region] <=> Tyrosyl-Aspartyl-Arginine [model boundary]
- (MAR11336): core 4 [extracellular region] <=> core 4 [model boundary]
- (MAR09011): 3-methyl-2-oxobutyrate [extracellular region] <=> 3-methyl-2-oxobutyrate [model boundary]
- (MAR10638): Phenylalanyl-Leucyl-Histidine [extracellular region] <=> Phenylalanyl-Leucyl-Histidine [model boundary]
- (MAR10028): Chylomicron Lipoprotein [extracellular region] <=> Chylomicron Lipoprotein [model boundary]
- (MAR09296): deoxycytidine [extracellular region] <=> deoxycytidine [model boundary]
- (MAR10273): 2-Stearoylglycerophosphocholine [extracellular region] <=> 2-Stearoylglycerophosphocholine [model boundary]
- (MAR10702): Tryptophanyl-Methionyl-Valine [extracellular region] <=> Tryptophanyl-Methionyl-Valine [model boundary]
- (MAR13071): quinidine [extracellular region] <=> quinidine [model boundary]
- (MAR04234): prostaglandin F1alpha [extracellular region] <=> prostaglandin F1alpha [model boundary]
- (MAR10217): 9(10)-EpOME [extracellular region] <=> 9(10)-EpOME [model boundary]
- (MAR09029): N-carbamoyl-L-aspartate [extracellular region] <=> N-carbamoyl-L-aspartate [model boundary]
- (MAR12607): 4-hydroxy-atorvastatin-lactone / para-hydroxy-atorvastatin lactone [extracellular region] <=> 4-hydroxy-atorvastatin-lactone / para-hydroxy-atorvastatin lactone [model boundary]
- (MAR10029): steroids [extracellular region] <=> steroids [model boundary]
- (MAR11855): 5alpha-androstane-3,17-dione [extracellular region] <=> 5alpha-androstane-3,17-dione [model boundary]
- (MAR10666): Prolyl-Valyl-Glutamine [extracellular region] <=> Prolyl-Valyl-Glutamine [model boundary]
- (MAR09168): glucosamine [extracellular region] <=> glucosamine [model boundary]
- (MAR09039): isoleucine [extracellular region] <=> isoleucine [model boundary]
- (MAR13058): mead acid [extracellular region] <=> mead acid [model boundary]
- (MAR12585): 1'-OH-midazolam [extracellular region] <=> 1'-OH-midazolam [model boundary]
- (MAR10628): Methionyl-Glycyl-Arginine [extracellular region] <=> Methionyl-Glycyl-Arginine [model boundary]
- (MAR09050): HDL [extracellular region] <=> HDL [model boundary]
- (MAR09010): 4-hydroxyphenylpyruvate [extracellular region] <=> 4-hydroxyphenylpyruvate [model boundary]
- (MAR11895): 13-cis-retinoate [extracellular region] <=> 13-cis-retinoate [model boundary]
- (MAR10586): Histidyl-Lysyl-Alanine [extracellular region] <=> Histidyl-Lysyl-Alanine [model boundary]
- (MAR10644): Phenylalanyl-Prolyl-Arginine [extracellular region] <=> Phenylalanyl-Prolyl-Arginine [model boundary]
- (MAR09087): ornithine [extracellular region] <=> ornithine [model boundary]
- (MAR09293): cortisol [extracellular region] <=> cortisol [model boundary]
- (MAR11431): 4-hydroxybenzoate [extracellular region] <=> 4-hydroxybenzoate [model boundary]
- (MAR07126): 1,2-dibromoethane [extracellular region] <=> 1,2-dibromoethane [model boundary]
- (MAR09052): chylomicron remnant [extracellular region] <=> chylomicron remnant [model boundary]
- (MAR09689): N-acetyl-D-mannosamine [extracellular region] <=> N-acetyl-D-mannosamine [model boundary]
- (MAR09923): octadecenoylcarnitine(5) [extracellular region] <=> octadecenoylcarnitine(5) [model boundary]
- (MAR10279): 1-Linoleoylglycerophosphocholine (Delta 9,12) [extracellular region] <=> 1-Linoleoylglycerophosphocholine (Delta 9,12) [model boundary]
- (MAR08961): dephospho-CoA [extracellular region] <=> dephospho-CoA [model boundary]
- (MAR10565): Glutamyl-Leucine [extracellular region] <=> Glutamyl-Leucine [model boundary]
- (MAR09686): G00022 [extracellular region] <=> G00022 [model boundary]
- (MAR04409): hepoxilin A3 [extracellular region] <=> hepoxilin A3 [model boundary]
- (MAR04092): prostaglandin H2 [extracellular region] <=> prostaglandin H2 [model boundary]
